EMBL GEMs Loktanella koreensis DSM 17925: genome-scale metabolic model of Loktanella koreensis DSM 17925
Built automatically with CarveMe from the RefSeq genome (Machado et al. 2018, PMID 30192979).

The model has 1590 reactions, 1171 metabolites and 783 genes. Metabolites by compartment: cytosol 826, periplasm 190, extracellular space 155.
The model file names no subsystems; reactions are grouped by the subsystem or pathway that their identifiers have in BiGG, VMH, KEGG or MetaCyc, so a group may be only a fragment of its pathway.

Subsystems (reactions, genes):
- Exchange and demand reactions: 156, 0
- Glycerophospholipid metabolism: 116, 14
- Transport, Inner Membrane: 110, 46
- Cofactor and Prosthetic Group Biosynthesis: 109, 94
- Alternate Carbon Metabolism: 95, 80
- Nucleotide Salvage Pathway: 94, 57
- Cell Envelope Biosynthesis: 92, 41
- Transport, Outer Membrane Porin: 73, 4
- Membrane Lipid Metabolism: 58, 33
- Transport: 55, 45
- Arginine and proline metabolism: 38, 38
- Murein Recycling: 29, 26
- Inorganic Ion Transport and Metabolism: 26, 25
- PHAs Metabolism: 24, 2
- Transport, extracellular: 23, 14
- Transport, Outer Membrane: 21, 7
- Tyrosine, Tryptophan, and Phenylalanine Metabolism: 21, 25
- Oxidative Phosphorylation: 21, 24
- Purine and Pyrimidine Biosynthesis: 20, 18
- Glycolysis / Gluconeogenesis: 20, 27
- Valine, leucine, and isoleucine metabolism: 19, 24
- Lysine metabolism: 17, 10
- Methionine Metabolism: 16, 15
- Reactions with no subsystem: 14, 11
- Threonine and Lysine Metabolism: 14, 15
- Pentose phosphate pathway: 13, 13
- Folate Metabolism: 13, 12
- Histidine metabolism: 12, 14
- Carbohydrates and related molecules: 11, 7
- Lipopolysaccharide Biosynthesis / Recycling: 11, 9
- Murein Biosynthesis: 11, 10
- Pyruvate metabolism: 10, 16
- Citric Acid Cycle: 9, 8
- Cysteine Metabolism: 9, 17
- Aromatic Compound degradation: 9, 1
- Glycine and Serine Metabolism: 9, 9
- Nucleotides and nucleic acids: 7, 6
- Aromatic Compounds Degradation, B Ketoadipate pathway: 7, 3
- Nitrogen metabolism: 7, 8
- Lipids: 6, 4
- Methylglyoxal Metabolism: 6, 8
- Amino acids and related molecules: 6, 5
- Central Metabolism: 6, 9
- Alanine and Aspartate Metabolism: 5, 9
- Anaplerotic Reactions: 5, 7
- NAD Metabolism: 5, 4
- 4 hydroxyphenylacetate catabolism: 4, 2
- Valine, leucine and isoleucine degradation: 4, 2
- Glutamate metabolism: 4, 6
- Tyrosine metabolism: 3, 1
- Fatty Acid Degradation: 3, 3
- Vitamins and Cofactor Biosynthesis: 3, 3
- Propanoate metabolism: 3, 4
- Butanoate metabolism: 3, 2
- Nucleotide Metabolism: 3, 3
- TCA cycle: 3, 6
- Sulfur metabolism: 3, 3
- Glycine, serine and threonine metabolism: 3, 4
- Other Amino Acid Metabolism: 3, 3
- Pyrimidine catabolism: 3, 3
- Polyprenyl Metabolism: 3, 2
- Fatty acid activation: 3, 2
- Phosphate and sulfur: 3, 1
- Galactose metabolism: 3, 1
- Glyoxylate and dicarboxylate metabolism: 3, 5
- Glycine, serine, alanine, and threonine metabolism: 3, 3
- Fatty acid synthesis: 3, 2
- Mannan Metabolism: 3, 1
- Nucleotides: 2, 2
- Amino Acid Metabolism: 2, 3
- Glycerolipid metabolism: 2, 3
- 1 2 Propanediol Catabolism: 2, 1
- Redox Metabolism: 2, 3
- Alternate Carbon and Nitrogen source, Amines and Polyamines Metabolism: 2, 2
- Folate biosynthesis: 2, 1
- Riboflavin metabolism: 2, 3
- Fructose and mannose metabolism: 2, 2
- Putative Transporters: 2, 0
- Glyoxylate Metabolism: 2, 3
- Glutathione metabolism: 2, 3
- Energy Metabolism: 2, 1
- Biomass and maintenance functions: 2, 3
- Gluconeogenesis: 2, 1
- Phenylalanine metabolism: 2, 1
- Respiration: 2, 2
- Pentose and glucuronate interconversions: 2, 1
- Benzoate degradation: 1, 2
- Urea cycle and metabolism of amino groups: 1, 1
- Carbohydrate Metabolism: 1, 0
- Purine metabolism (De novo): 1, 2
- Stickland Reaction: 1, 1
- Methane metabolism: 1, 3
- Membrane bioenergetics: 1, 0
- Photosynthesis: 1, 0
- Glycolysis: 1, 2
- One carbon pool by folate: 1, 2
- Membrane Metabolism: 1, 0
- Purine metabolism: 1, 1
- Terpenoid backbone biosynthesis: 1, 1
- Fatty acid elongation: 1, 2
- Channel-type facilitator: 1, 5
- Starch and sucrose metabolism: 1, 2
- Inositol phosphate metabolism: 1, 1
- Inositol Metabolism: 1, 1
- Other: 1, 0
- Secondary transporters: 1, 0
- Alanine, aspartate and glutamate metabolism: 1, 2
- Oxidoreduction of electron transfer metabolites: 1, 1
- SUCC transport: 1, 1
- Cofactor and Prosthetic Group Metabolism: 1, 4
- Tryptophan metabolism: 1, 4
- UREA CYCLE: 1, 3
- Transport, ABC system: 1, 5

Biomass reaction Biomass reaction: 0.000215957 10-Formyltetrahydrofolate + 0.497466 L-Alanine + 0.000215957 S-Adenosyl-L-methionine + 0.286451 L-Arginine + 0.233442 L-Asparagine + 0.233442 L-Aspartate + 52.4155 ATP + 0.00504062 Calcium + 0.00504062 Chloride + 0.000557809 Coenzyme A + 9.68419e-05 Co2+ + 0.129292 CTP + 0.000686609 Cu2+ + 0.0886878 L-Cysteine + 0.0253397 DATP + 0.0261638 DCTP + 0.0261638 DGTP + 0.0253397 DTTP + 0.000215957 Flavin adenine dinucleotide oxidized + 0.00650293 Fe2+ + 0.00756142 Fe3+ + 0.254849 L-Glutamine + 0.254849 L-Glutamate + 0.59329 Glycine + 0.208303 GTP + 47.0666 H2O + 0.0917461 L-Histidine + 0.281354 L-Isoleucine + 0.189029 Potassium + 0.436303 L-Leucine + 0.332324 L-Lysine + 0.148832 L-Methionine + 0.00840103 Magnesium + 0.000215957 5,10-Methylenetetrahydrofolate + 0.000669178 Mn2+ + 9.68419e-05 Menaquinol 8 + 0.00177318 Nicotinamide adenine dinucleotide + 0.000432883 Nicotinamide adenine dinucleotide phosphate + 0.179414 L-Phenylalanine + 0.214074 L-Proline + 0.000215957 Pyridoxal 5'-phosphate + 0.000215957 Riboflavin + 0.208977 L-Serine + 0.004201 Sulfate + 0.000215957 5,6,7,8-Tetrahydrofolate + 0.000215957 Thiamine diphosphate + 0.245675 L-Threonine + 0.0550478 L-Tryptophan + 0.133541 L-Tyrosine + 0.0968419 Undecaprenyl-diphospho-N-acetylmuramoyl-(N-acetylglucosamine)-L-ala-D-glu-meso-2,6-diaminopimeloyl-D-ala-D-ala + 0.139553 UTP + 0.409798 L-Valine + 0.000330231 Zinc => 52.2462 ADP + 52.2462 H+ + 52.242 Phosphate + 0.749462 Diphosphate